Receptor: sqa
Organism: Drosophila melanogaster

Ligands in cell-cell communication lists:
Cam (Calmodulin): listed by FlyPhoneDB2; other; moderate rank; prediction